AGORA2 Clostridium chauvoei JF4335: genome-scale metabolic model of Clostridium chauvoei JF4335 (version 2.01)
AGORA2 reconstructs the metabolism of human-associated microbes: drafts from KBase/ModelSEED refined with the DEMETER pipeline (Heinken et al. 2023, PMID 36658342).

The model has 1009 reactions, 953 metabolites and 578 genes. Metabolites by compartment: cytosol 847, extracellular space 106.

Subsystems (reactions, genes):
- Glycerophospholipid metabolism: 177, 18
- Transport, extracellular: 115, 86
- Exchange/demand reaction: 115, 105
- Fatty acid synthesis: 77, 8
- Nucleotide interconversion: 50, 26
- Cell wall biosynthesis: 36, 16
- Vitamin B12 metabolism: 26, 15
- Pyrimidine synthesis: 23, 18
- Glycolysis/gluconeogenesis: 22, 26
- Folate metabolism: 22, 13
- Pyruvate metabolism: 18, 25
- Peptide metabolism: 18, 6
- Pyrimidine catabolism: 18, 11
- Aminosugar metabolism: 15, 21
- Pentose phosphate pathway: 14, 18
- Ubiquinone and other terpenoid-quinone biosynthesis: 13, 0
- Terpenoid backbone biosynthesis: 13, 7
- Purine synthesis: 11, 9
- Starch and sucrose metabolism: 11, 9
- NAD metabolism: 11, 11
- Purine catabolism: 10, 11
- Arginine and proline metabolism: 10, 9
- CoA synthesis: 10, 8
- Vitamin B2 metabolism: 10, 10
- Valine, leucine, and isoleucine metabolism: 9, 6
- Glycine, serine, alanine, and threonine metabolism: 9, 12
- Fructose and mannose metabolism: 9, 10
- Fatty acid oxidation: 8, 4
- Methionine and cysteine metabolism: 8, 9
- Phenylalanine metabolism: 8, 8
- Alanine and aspartate metabolism: 7, 7
- Reactions with no subsystem: 7, 8
- Thiamine metabolism: 7, 9
- Glyoxylate and dicarboxylate metabolism: 6, 3
- Galactose metabolism: 6, 12
- Urea cycle: 5, 4
- Heme synthesis: 5, 5
- Pentose and glucuronate interconversions: 5, 4
- Vitamin B6 metabolism: 5, 2
- Glutamate metabolism: 5, 6
- Propanoate metabolism: 4, 9
- Beta-alanine metabolism: 4, 2
- Nucleotide salvage pathway: 4, 5
- Biotin metabolism: 4, 6
- Citric acid cycle: 4, 1
- Butanoate metabolism: 3, 4
- Glutathione metabolism: 3, 7
- Lysine metabolism: 3, 3
- Cholesterol metabolism: 3, 3
- ROS detoxification: 3, 3
- Sulfur metabolism: 2, 3
- tRNA Charging: 2, 2
- Histidine metabolism: 2, 2
- Nitrogen metabolism: 2, 1
- Tryptophan metabolism: 1, 1
- Ascorbate and aldarate metabolism: 1, 1
- Tetrahydrobiopterin metabolism: 1, 1
- Miscellaneous: 1, 0
- Squalene and cholesterol synthesis: 1, 1
- Naphthalene degradation: 1, 1
- Oxidative phosphorylation: 1, 1
- Others: 1, 1
- Plant polysaccharide degradation: 1, 1
- Biosynthesis of siderophore group nonribosomal peptides: 1, 1
- Tyrosine metabolism: 1, 2
- Unassigned: 1, 1